Organism: Coffea canephora
Source: MapMan bin assignment (PLAZA 5.0)

Genes assigned to this bin (1):
- Cc02_g13610

MapMan bin: Amino acid metabolism > biosynthesis > glutamate family > arginine and ornithine transporter
Identifier: 4.1.1.3
Parent bin: Amino acid metabolism > biosynthesis > glutamate family
